Path2Models BMID000000140952: Reactions with no subsystem (part 5 of 5)
Organism: Desulfotomaculum kuznetsovii (strain DSM 6115 / VKM B-1805 / 17)
661 reactions and 504 genes.

533. MNXR61490_i, EC 2.1.1.74
   H(+) + a tRNA containing 5-methyluridine54 + (6S)-5,6,7,8-tetrahydrofolate + FAD <-> (6R)-5,10-methylenetetrahydrofolate + FADH2 + a tRNA uridine54  (intracellular)
   Genes: MetaCyc_GHV4_1012_MONOMER

534. MNXR62082_i, EC 2.3.1.-
   phosphate + propanoyl-CoA <-> CoA + propanoyl phosphate  (intracellular)
   Genes: MetaCyc_GHV4_2339_MONOMER

535. MNXR62026_i, EC 2.1.2.9
   (6S)-5,6,7,8-tetrahydrofolate + N-formylmethionyl-tRNA(fMet) <-> 10-formyltetrahydrofolate(2-) + L-methionyl-tRNA(fMet)  (intracellular)
   Genes: MetaCyc_GHV4_1343_MONOMER

536. MNXR20332_i, EC 5.3.3.8
   a cis-3-enoyl-CoA <-> a trans-2-enoyl-CoA  (intracellular)

537. MNXR22911_i, EC 4.2.1.119
   H2O + a trans-2-enoyl-CoA <-> a (3R)-3-hydroxyacyl-CoA  (intracellular)
   Genes: MetaCyc_GHV4_516_MONOMER or MetaCyc_GHV4_836_MONOMER

538. MNXR22956_i, EC 4.2.1.17
   a cis-2-enoyl-CoA + H2O <-> a (3R)-3-hydroxyacyl-CoA  (intracellular)
   Genes: MetaCyc_GHV4_516_MONOMER or MetaCyc_GHV4_836_MONOMER

539. MNXR36807_i, EC 2.6.1.50
   1-ammonio-1-deoxy-scyllo-inositol + 2-oxoglutaramate <-> L-glutamine zwitterion + 2D-2,3,5/4,6-pentahydroxycyclohexanone  (intracellular)
   Genes: MetaCyc_GHV4_1770_MONOMER or MetaCyc_GHV4_1825_MONOMER

540. MNXR22557_i
   pyruvate + hydroxylamine <-> H2O + pyruvate oxime  (intracellular)

541. MNXR55516_i, EC 1.1.5.3, 1.1.99.5
   Ubiquinone-8 + sn-glycerol 3-phosphate(2-) <-> ubiquinol-8 + glycerone phosphate  (intracellular)
   Genes: MetaCyc_GHV4_3402_MONOMER or MetaCyc_GHV4_3403_MONOMER or MetaCyc_GHV4_3404_MONOMER

542. MNXR49865_i, EC 1.1.5.3
   glycerone phosphate + an electron-transfer-related quinol <-> an electron-transfer-related quinone + sn-glycerol 3-phosphate(2-)  (intracellular)
   Genes: MetaCyc_GHV4_3402_MONOMER or MetaCyc_GHV4_3403_MONOMER or MetaCyc_GHV4_3404_MONOMER

543. RXN-13805
   hexadecanedioyl-CoA: C37H60N7O19P3S + sn-glycerol 3-phosphate(2-) <-> CoA + 1-C16:0-DCA-2-LPA: C19H35O9P  (intracellular)
   Genes: MetaCyc_GHV4_1874_MONOMER

544. MNXR63856_i
   sn-glycerol 1-phosphate(2-) + a diacylglycerol prolipoprotein <-> a prolipoprotein + sn-glycerol 3-phosphate(2-)  (intracellular)
   Genes: MetaCyc_GHV4_2396_MONOMER

545. MNXR61799_i, EC 3.4.23.36
   a prolipoprotein + H2O <-> a cleaved lipoprotein signal peptide + lipoprotein  (intracellular)
   Genes: MetaCyc_GHV4_1306_MONOMER

546. MNXR444_i, EC 4.2.1.3
   H2O + cis-aconitate(3-) <-> D-threo-isocitrate(3-)  (intracellular)
   Genes: MetaCyc_GHV4_3170_MONOMER

547. RXN-14047
   citrate <-> D-threo-isocitrate(3-)  (intracellular)
   Genes: MetaCyc_GHV4_3170_MONOMER

548. MNXR62033_i, EC 5.4.99.2
   (R)-methylmalonyl-CoA <-> succinyl-CoA  (intracellular)
   Genes: MetaCyc_GHV4_1237_MONOMER or MetaCyc_GHV4_1392_MONOMER

549. citrate hydroxymutase, EC 4.2.1.3
   isocitrate(3-) <-> citrate  (intracellular)
   Genes: Desku_3120

550. (R)-2-hydroxybutane-1,2,4-tricarboxylate hydro-lyase [(1R,2S)-1-hydroxybutane-1,2,4-tricarboxylate-forming], EC 4.2.1.114
   (1R,2S)-homoisocitrate <-> (2R)-homocitrate  (intracellular)
   Genes: Desku_1673 or Desku_1674

551. 3-isopropylmalate dehydratase, EC 4.2.1.33
   (2S)-2-isopropylmalate(2-) <-> (2R,3S)-3-isopropylmalate(2-)  (intracellular)
   Genes: Desku_2887 or Desku_2886 or MetaCyc_GHV4_1711_MONOMER or MetaCyc_GHV4_2932_MONOMER

552. MNXR24434_i, EC 3.1.3.12
   trehalose-trans-methoxy-mono-mycolate + phosphate <-> 6-O-trans-methoxy-mycolyl-trehalose-6-phosphate + H2O  (intracellular)
   Genes: MetaCyc_GHV4_1288_MONOMER

553. MNXR24433_i, EC 3.1.3.12
   trehalose-cis-methoxy-mono-mycolate + phosphate <-> 6-O-cis-methoxy-mycolyl-trehalose-6-phosphate + H2O  (intracellular)
   Genes: MetaCyc_GHV4_1288_MONOMER

554. MNXR24436_i, EC 3.1.3.12
   trehalose-trans-keto-mono-mycolate + phosphate <-> 6-O-trans-keto-mycolyl-trehalose-6-phosphate + H2O  (intracellular)
   Genes: MetaCyc_GHV4_1288_MONOMER

555. MNXR14470_i, EC 3.2.1.-, 3.2.1.20, 3.2.1.3
   H2O + nigerose <-> 2 alpha-D-glucose  (intracellular)
   Genes: MetaCyc_GHV4_2160_MONOMER or MetaCyc_GHV4_2898_MONOMER

556. MNXR61972_i, EC 2.4.1.21
   ADP + alpha-D-glucose <-> ADP-D-glucose + alpha-D-glucose  (intracellular)
   Genes: MetaCyc_GHV4_1252_MONOMER

557. MNXR63885_i, EC 2.4.1.1
   phosphate + alpha-D-glucose <-> alpha-D-glucose 1-phosphate(2-) + alpha-D-glucose  (intracellular)
   Genes: MetaCyc_GHV4_2847_MONOMER

558. MNXR39720_i, EC 3.2.1.20
   H2O + alpha-maltotriose <-> beta-maltose + alpha-D-glucose  (intracellular)

559. MNXR39730_i, EC 2.4.1.25
   beta-D-glucose + alpha-maltotetraose <-> alpha-maltotriose + beta-maltose  (intracellular)

560. MNXR39737_i, EC 2.4.1.1
   alpha-maltotriose + alpha-D-glucose 1-phosphate(2-) <-> alpha-maltotetraose + phosphate  (intracellular)
   Genes: MetaCyc_GHV4_2847_MONOMER

561. MNXR37145_i, EC 2.4.1.1
   alpha-maltotetraose + alpha-D-glucose 1-phosphate(2-) <-> glycogen + phosphate  (intracellular)
   Genes: MetaCyc_GHV4_2847_MONOMER

562. MNXR61973_i, EC 2.4.1.1
   limit dextrin + alpha-D-glucose 1-phosphate(2-) <-> glycogen + phosphate  (intracellular)
   Genes: MetaCyc_GHV4_2847_MONOMER

563. MNXR63227_i, EC 3.2.1.68
   H2O + glycogen <-> linear maltodextrin  (intracellular)

564. MNXR61837_i, EC 5.4.99.15
   linear maltodextrin <-> a maltooligosyl-trehalose  (intracellular)
   Genes: MetaCyc_GHV4_2899_MONOMER

565. MNXR61690_i, EC 3.2.1.141
   alpha,alpha-trehalose + linear maltodextrin <-> a maltooligosyl-trehalose  (intracellular)
   Genes: MetaCyc_GHV4_2897_MONOMER

566. 1,4-alpha-D-Glucan:orthophosphate alpha-D-glucosyltransferase, EC 2.4.1.1
   linear maltodextrin + phosphate <-> linear maltodextrin + alpha-D-glucose 1-phosphate(2-)  (intracellular)
   Genes: MetaCyc_GHV4_2847_MONOMER

567. MNXR37629_i, EC 2.4.1.1
   a long-linear glucan + phosphate <-> a long-linear glucan + alpha-D-glucose 1-phosphate(2-)  (intracellular)
   Genes: MetaCyc_GHV4_2847_MONOMER

568. MNXR37560_i, EC 2.4.1.1
   a linear malto-oligosaccharide + phosphate <-> a linear malto-oligosaccharide + alpha-D-glucose 1-phosphate(2-)  (intracellular)
   Genes: MetaCyc_GHV4_2847_MONOMER

569. MNXR37839_i, EC 2.4.1.1
   alpha-D-glucose 1-phosphate(2-) <-> a debranched limit dextrin + phosphate  (intracellular)
   Genes: MetaCyc_GHV4_2847_MONOMER

570. MNXR19762_i, EC 3.2.1.33
   beta-D-glucose + a debranched limit dextrin <-> a limit dextrin with short branches + H2O  (intracellular)
   Genes: MetaCyc_GHV4_1290_MONOMER

571. MNXR63669_i, EC 2.4.1.25
   limit dextrin <-> a limit dextrin with short branches  (intracellular)

572. MNXR63884_i, EC 3.2.1.33
   H2O + limit dextrin <-> alpha-maltotetraose + a debranched limit dextrin  (intracellular)
   Genes: MetaCyc_GHV4_1290_MONOMER

573. MNXR37313_i
   beta-D-glucose 1-phosphate(2-) <-> alpha-D-glucose 1-phosphate(2-)  (intracellular)

574. MNXR24432_i, EC 3.1.3.12
   alpha,alpha'-trehalose 6-mycolate + phosphate <-> 6-O-mycolyl-trehalose-6-phosphate + H2O  (intracellular)
   Genes: MetaCyc_GHV4_1288_MONOMER

575. MNXR49662_i, EC 3.2.1.4
   cellodextrin <-> cellulose + H2O  (intracellular)
   Genes: MetaCyc_GHV4_2160_MONOMER or MetaCyc_GHV4_2898_MONOMER

576. MNXR24435_i, EC 3.1.3.12
   trehalose-cis-keto-mono-mycolate + phosphate <-> 6-O-cis-keto-mycolyl-trehalose-6-phosphate + H2O  (intracellular)
   Genes: MetaCyc_GHV4_1288_MONOMER

577. MNXR62102_i, EC 2.5.1.17
   ATP + cob(I)yrinate a,c-diamide <-> adenosylcob(III)yrinate a,c-diamide + triphosphate(4-)  (intracellular)
   Genes: MetaCyc_GHV4_55_MONOMER or MetaCyc_GHV4_1239_MONOMER

578. MNXR24190_i, EC 6.5.1.-
   a 3' half-tRNA molecule with a hydroxyl on its 5' end <-> a ligated tRNA  (intracellular)
   Genes: MetaCyc_GHV4_2658_MONOMER

579. MNXR24139_i, EC 3.2.2.23
   an AP(apurinic or apyrimidinic) site created by glycosylic bond cleavage <-> a damaged DNA (purine or pyrimidine)  (intracellular)
   Genes: MetaCyc_GHV4_610_MONOMER

580. MNXR63873_i, EC 2.7.7.-
   single-stranded DNA <-> a short RNA Segment  (intracellular)
   Genes: MetaCyc_GHV4_932_MONOMER or MetaCyc_GHV4_2655_MONOMER

581. MNXR23438_i
   H2O + 7H-purine <-> 2 H(+) + 8-hydroxypurine  (intracellular)

582. MNXR23439_i
   H2O + 8-hydroxypurine <-> 6,8-dihydroxypurine  (intracellular)

583. MNXR23436_i
   H2O + hypoxanthine <-> 6,8-dihydroxypurine  (intracellular)

584. MNXR63612_i
   H2O + 6,8-dihydroxypurine <-> 4 H(+) + urate  (intracellular)

585. MNXR23050_i, EC 2.1.1.90
   a [methyl-Co(III) methanol-specific corrinoid protein] + H2O <-> a [Co(I) methanol-specific corrinoid protein] + methanol  (intracellular)
   Genes: MetaCyc_GHV4_61_MONOMER

586. MNXR19364_i, EC 2.1.1.90
   H(+) + 5-hydroxybenzimidazolylcob(I)amide + methanol <-> Co-methyl-Co-5-hydroxybenzimidazolylcob(I)amide + H2O  (intracellular)
   Genes: MetaCyc_GHV4_61_MONOMER

587. MNXR24228_i, EC 3.5.1.28
   GlcNAc-1,6-anhMurNAc-L-Ala-γ-D-Glu-DAP-D-Ala + H2O <-> N-acetyl-β-D-glucosamine(anhydrous)-N-acetylmuramate + L-alanyl-gamma-D-glutamyl-meso-diaminopimelate-D-alanine  (intracellular)
   Genes: MetaCyc_GHV4_1118_MONOMER or MetaCyc_GHV4_375_MONOMER

588. MNXR63918_i, EC 3.1.2.-
   H2O + 3-trans,5-cis-tetradecadienoyl-CoA <-> H(+) + CoA + 3-trans,5-cis-tetradecadienoate  (intracellular)

589. MNXR63919_i
   3-trans,5-cis-tetradecadienoyl-CoA <-> 2-trans,5-cis-tetradecadienoyl-CoA  (intracellular)

590. MNXR24269_i
   H2O + 2-trans,5-cis-tetradecadienoyl-CoA <-> 3-hydroxy-5-cis-tetradecenoyl-CoA  (intracellular)
   Genes: MetaCyc_GHV4_516_MONOMER or MetaCyc_GHV4_836_MONOMER

591. MNXR61591_i, EC 2.4.1.83
   H(+) + a dolichyl phosphate + GDP-alpha-D-mannose <-> GDP(2-) + a dolichyl β-D-mannosyl phosphate  (intracellular)
   Genes: MetaCyc_GHV4_2625_MONOMER

592. MNXR63988_i, EC 1.17.4.-
   H2O + dGDP + an oxidized NrdH glutaredoxin-like protein <-> GDP(2-) + a reduced NrdH glutaredoxin-like protein  (intracellular)

593. MNXR62119_i, EC 1.17.4.-
   CDP + an oxidized NrdH glutaredoxin-like protein <-> H2O + dCDP + a reduced NrdH glutaredoxin-like protein  (intracellular)

594. MNXR63986_i, EC 1.17.4.-
   UDP + a reduced NrdH glutaredoxin-like protein <-> H2O + dUDP + an oxidized NrdH glutaredoxin-like protein  (intracellular)

595. MNXR63987_i, EC 1.17.4.-
   H2O + dADP + an oxidized NrdH glutaredoxin-like protein <-> ADP + a reduced NrdH glutaredoxin-like protein  (intracellular)

596. MNXR55552_i, EC 2.7.6.5
   H(+) + guanosine 3',5'-bis(diphosphate) + AMP <-> ATP + GDP(2-)  (intracellular)
   Genes: MetaCyc_GHV4_2149_MONOMER

597. MNXR62226_i, EC 4.1.2.25
   glycolaldehyde + 2-amino-6-(hydroxymethyl)-7,8-dihydropteridin-4-ol <-> 7,8-dihydromonapterin  (intracellular)
   Genes: MetaCyc_GHV4_230_MONOMER

598. MNXR62348_i, EC 3.4.16.4
   a peptidoglycan dimer (meso-diaminopimelate containing) + 2 H2O <-> a peptidoglycan with D,D cross-links (meso-diaminopimelate containing) + 2 D-alanine zwitterion + Undecaprenyl diphosphate  (intracellular)
   Genes: MetaCyc_GHV4_615_MONOMER or MetaCyc_GHV4_1168_MONOMER or MetaCyc_GHV4_1925_MONOMER or MetaCyc_GHV4_2574_MONOMER

599. MNXR62278_i, EC 3.4.16.4
   H(+) + a peptidoglycan with D,D cross-link (S. aureus) + 4 D-alanine zwitterion + Undecaprenyl diphosphate <-> 2 a peptidoglycan dimer (S. aureus) + 3 H2O  (intracellular)
   Genes: MetaCyc_GHV4_615_MONOMER or MetaCyc_GHV4_1168_MONOMER or MetaCyc_GHV4_1925_MONOMER or MetaCyc_GHV4_2574_MONOMER

600. MNXR62347_i, EC 2.4.1.129
   H(+) + a peptidoglycan dimer (S. aureus) + Undecaprenyl diphosphate <-> 2 undecaprenyldiphospho-N-acetyl-(N-acetylglucosaminyl)muramoyl-L-alanyl-D-isoglutaminyl-(glycyl)5-L-lysyl-D-alanyl-D-alanine  (intracellular)
   Genes: MetaCyc_GHV4_426_MONOMER or MetaCyc_GHV4_677_MONOMER or MetaCyc_GHV4_1179_MONOMER or MetaCyc_GHV4_1351_MONOMER or MetaCyc_GHV4_1488_MONOMER or MetaCyc_GHV4_2054_MONOMER or MetaCyc_GHV4_2405_MONOMER

601. MNXR19851_i, EC 3.4.16.4
   D-alanine zwitterion + a N-acetylglucosamine--N-acetylmuramyl-(tetrapeptide) pyrophosphoryl-undecaprenol <-> a lipid II + H2O  (intracellular)
   Genes: MetaCyc_GHV4_615_MONOMER or MetaCyc_GHV4_1168_MONOMER or MetaCyc_GHV4_1925_MONOMER or MetaCyc_GHV4_2574_MONOMER

602. MNXR62358_i, EC 3.4.16.4
   H(+) + a peptidoglycan with D,D cross-link (E. faecium) + 4 D-alanine zwitterion + Undecaprenyl diphosphate <-> 2 a peptidoglycan dimer (E. faeciums) + 3 H2O  (intracellular)
   Genes: MetaCyc_GHV4_615_MONOMER or MetaCyc_GHV4_1168_MONOMER or MetaCyc_GHV4_1925_MONOMER or MetaCyc_GHV4_2574_MONOMER

603. MNXR62357_i, EC 2.4.1.129
   H(+) + a peptidoglycan dimer (E. faeciums) + Undecaprenyl diphosphate <-> 2 N-acetylmuramoyl-L-alanyl-D-isoglutaminyl-N-(β-D-asparaginyl)-L-lysyl-D-alanyl-D-alanine-diphosphoundecaprenyl-N-acetylglucosamine  (intracellular)
   Genes: MetaCyc_GHV4_426_MONOMER or MetaCyc_GHV4_677_MONOMER or MetaCyc_GHV4_1179_MONOMER or MetaCyc_GHV4_1351_MONOMER or MetaCyc_GHV4_1488_MONOMER or MetaCyc_GHV4_2054_MONOMER or MetaCyc_GHV4_2405_MONOMER

604. MNXR21182_i
   4 H2O + 2 a peptidoglycan dimer (mycobacteria) <-> H(+) + a peptidoglycan with D,D cross-links (mycobacteria) + 4 D-alanine zwitterion + ω, mono-trans,octa-cis-decaprenyl diphosphate  (intracellular)
   Genes: MetaCyc_GHV4_1488_MONOMER

605. MNXR21372_i, EC 2.4.1.-
   H(+) + ω, mono-trans,octa-cis-decaprenyl diphosphate + a peptidoglycan dimer (mycobacteria) <-> 2 N-acetylglucosamine--N-acetylmuramyl-(pentapeptide) pyrophosphoryl-decaprenol  (intracellular)
   Genes: MetaCyc_GHV4_1488_MONOMER

606. MNXR62270_i, EC 2.4.1.227
   H(+) + N-acetylglucosamine--N-acetylmuramyl-(pentapeptide) pyrophosphoryl-decaprenol + UDP <-> N-acetylmuramoyl-pentapeptide-diphospho-decaprenol + UDP-N-acetyl-alpha-D-glucosamine(2-)  (intracellular)
   Genes: MetaCyc_GHV4_1185_MONOMER

607. MNXR62269_i, EC 2.7.8.-
   UDP-N-acetylmuramoyl-L-alanyl-D-glutamyl-6-carboxy-L-lysyl-D-alanyl-D-alanine + trans,octacis-decaprenyl phosphate <-> N-acetylmuramoyl-pentapeptide-diphospho-decaprenol + UMP(2-)  (intracellular)
   Genes: MetaCyc_GHV4_1182_MONOMER

608. UDP-N-acetyl-D-glucosamine:undecaprenyl-phosphate N-acetyl-D-glucosamine phosphotransferase, EC 2.7.8.33
   UDP-N-acetyl-alpha-D-glucosamine(2-) + ditrans,octacis-undecaprenyl phosphate <-> N-acetyl-D-glucosaminyldiphospho-ditrans,octacis-undecaprenol + UMP(2-)  (intracellular)
   Genes: MetaCyc_GHV4_3422_MONOMER

609. MNXR61617_i, EC 2.7.8.6
   UMP(2-) + α-D-galactosyl-diphosphoundecaprenol <-> ditrans,octacis-undecaprenyl phosphate + UDP-alpha-D-galactose  (intracellular)
   Genes: MetaCyc_GHV4_1773_MONOMER or MetaCyc_GHV4_2144_MONOMER

610. MNXR37391_i, EC 2.7.8.13
   ditrans,octacis-undecaprenyl phosphate + UDP-N-acetylmuramoyl-L-alanyl-γ-D-glutamyl-L-lysyl-D-alanine <-> N-acetylmuramoyl-L-alanyl-γ-D-glutamyl-L-lysyl- D-alanyl-diphosphoundecaprenol + UMP(2-)  (intracellular)
   Genes: MetaCyc_GHV4_1182_MONOMER

611. MNXR62354_i, EC 2.4.1.227
   H(+) + N-acetylmuramoyl-L-alanyl-D-glutamyl-L-lysyl-D-alanine-diphosphoundecaprenyl-N-acetylglucosamine + UDP <-> N-acetylmuramoyl-L-alanyl-γ-D-glutamyl-L-lysyl- D-alanyl-diphosphoundecaprenol + UDP-N-acetyl-alpha-D-glucosamine(2-)  (intracellular)

612. MNXR36198_i, EC 2.7.8.13
   UDP-N-acetylmuramoyl-L-alanyl-gamma-D-glutamyl-L-lysyl-D-alanyl-D-alanine(3-) + ditrans,octacis-undecaprenyl phosphate <-> undecaprenyldiphosphonato-N-acetylmuramoyl-L-alanyl-D-gamma-glutamyl-L-lysyl-D-alanyl-D-alanine + UMP(2-)  (intracellular)
   Genes: MetaCyc_GHV4_1182_MONOMER

613. MNXR64195_i, EC 2.7.8.-
   a prenyl-P-P-GlcNAc-ManNAc-P-Gro-(P-Gro)m-(Glc)n + peptidoglycan <-> a peptidoglycan-P-GlcNAc-ManNAc-P-Gro-(P-Gro)m(Glc)n + ditrans,octacis-undecaprenyl phosphate  (intracellular)

614. UDP-N-acetyl-D-mannosamine:N-acetyl-beta-D-glucosaminyldiphosphoundecaprenol beta-1,4-N-acetylmannosaminyltransferase, EC 2.4.1.187
   H(+) + UDP + N-acetyl-beta-D-mannosaminyl-(1->4)-N-acetyl-D-glucosaminyl undecaprenyl diphosphate <-> N-acetyl-D-glucosaminyldiphospho-ditrans,octacis-undecaprenol + UDP-N-acetyl-alpha-D-mannosamine  (intracellular)
   Genes: MetaCyc_GHV4_3431_MONOMER

615. MNXR21181_i
   4 H2O + 2 a peptidoglycan dimer (mycobacteria) <-> H(+) + a peptidoglycan with L,D cross-links (mycobacteria) + 4 D-alanine zwitterion + ω, mono-trans,octa-cis-decaprenyl diphosphate  (intracellular)

616. MNXR62356_i, EC 3.4.16.-
   H(+) + a peptidoglycan tetramer with L,D cross-links (L-lys-D-Asn-L-Lys) + 4 D-alanine zwitterion + Undecaprenyl diphosphate <-> 2 a peptidoglycan dimer (tetrapeptide) + 3 H2O  (intracellular)

617. MNXR35070_i, EC 3.4.17.14
   D-alanine zwitterion + UDP-N-acetylmuramoyl-L-alanyl-γ-D-glutamyl-L-lysyl-D-alanine <-> UDP-N-acetylmuramoyl-L-alanyl-gamma-D-glutamyl-L-lysyl-D-alanyl-D-alanine(3-) + H2O  (intracellular)

618. MNXR26369_i, EC 6.3.2.10
   H(+) + UDP-N-acetylmuramoyl-L-alanyl-gamma-D-glutamyl-L-lysyl-D-alanyl-D-alanine(3-) + ADP + phosphate <-> ATP + D-alanyl-D-alanine + UDP-N-acetylmuramoyl-L-alanyl-D-gamma-glutamyl-L-lysine(3-)  (intracellular)
   Genes: MetaCyc_GHV4_1181_MONOMER

619. MNXR61525_i, EC 2.4.1.129
   undecaprenyldiphosphonato-N-acetyl-(N-acetylglucosaminyl)muramoyl-L-alanyl-gamma-D-glutamyl-L-lysyl-D-alanyl-D-alanine + peptidoglycan <-> peptidoglycan + Undecaprenyl diphosphate  (intracellular)
   Genes: MetaCyc_GHV4_426_MONOMER or MetaCyc_GHV4_677_MONOMER or MetaCyc_GHV4_1179_MONOMER or MetaCyc_GHV4_1351_MONOMER or MetaCyc_GHV4_1488_MONOMER or MetaCyc_GHV4_2054_MONOMER or MetaCyc_GHV4_2405_MONOMER

620. MNXR63920_i, EC 2.4.1.129
   H(+) + a peptidoglycan dimer (meso-diaminopimelate containing) + Undecaprenyl diphosphate <-> 2 N-acetylmuramoyl-L-alanyl-D-glutamyl-meso-2,6-diaminopimelyl-D-alanyl-D-alanine-diphosphoundecaprenyl-N-acetylglucosamine  (intracellular)
   Genes: MetaCyc_GHV4_426_MONOMER or MetaCyc_GHV4_677_MONOMER or MetaCyc_GHV4_1179_MONOMER or MetaCyc_GHV4_1351_MONOMER or MetaCyc_GHV4_1488_MONOMER or MetaCyc_GHV4_2054_MONOMER or MetaCyc_GHV4_2405_MONOMER

621. MNXR61750_i, EC 3.4.13.19
   dipeptide <-> 2 an L-amino acid  (intracellular)
   Genes: MetaCyc_GHV4_2417_MONOMER

622. MNXR62606_i, EC 3.1.1.29
   H2O + Asn-tRNA(Asn) <-> 2 H(+) + L-asparagine zwitterion + tRNA(Asn)  (intracellular)
   Genes: MetaCyc_GHV4_182_MONOMER

623. MNXR61873_i, EC 3.1.1.29
   H2O + N-substituted aminoacyl-tRNA <-> an N-substituted amino acid + polynucleotide  (intracellular)
   Genes: MetaCyc_GHV4_182_MONOMER

624. (2S)-2-Methylacyl-CoA 2-epimerase, EC 5.1.99.4
   (2R)-2-methylacyl-CoA <-> (2S)-2-methylacyl-CoA  (intracellular)
   Genes: MetaCyc_GHV4_2390_MONOMER

625. 3-Hydroxy-2-methylpropanoyl-CoA hydrolase, EC 3.1.2.4
   H(+) + CoA + 3-hydroxy-2-isobutyrate <-> 3-hydroxy-2-methylpropanoyl-CoA(4-) + H2O  (intracellular)
   Genes: MetaCyc_GHV4_516_MONOMER

626. MNXR62029_i, EC 4.2.1.17
   H2O + methylacrylyl-CoA <-> 3-hydroxy-2-methylpropanoyl-CoA(4-)  (intracellular)
   Genes: MetaCyc_GHV4_516_MONOMER or MetaCyc_GHV4_836_MONOMER

627. MNXR9339_i, EC 3.1.3.73
   H2O + adenosylcobalamin 5'-phosphate <-> adenosylcobalamin + phosphate  (intracellular)
   Genes: MetaCyc_GHV4_2406_MONOMER

628. MNXR19561_i, EC 2.7.10.1, 2.7.10.2
   H(+) + ADP + a protein-L-tyrosine phosphate <-> ATP + a [protein]-L-tyrosine  (intracellular)
   Genes: MetaCyc_GHV4_2145_MONOMER

629. MNXR20666_i, EC 3.1.3.48
   H2O + a protein-L-tyrosine phosphate <-> a [protein]-L-tyrosine + phosphate  (intracellular)
   Genes: MetaCyc_GHV4_325_MONOMER or MetaCyc_GHV4_3493_MONOMER or MetaCyc_GHV4_2095_MONOMER

630. MNXR61838_i, EC 5.99.1.3
   ATP + double-stranded DNA <-> a negatively supercoiled DNA + ADP + phosphate  (intracellular)
   Genes: MetaCyc_GHV4_5_MONOMER or MetaCyc_GHV4_6_MONOMER

631. MNXR20040_i, EC 5.99.1.2
   a negatively supercoiled DNA <-> a relaxed DNA  (intracellular)
   Genes: MetaCyc_GHV4_1011_MONOMER or MetaCyc_GHV4_2466_MONOMER

632. MNXR19875_i, EC 3.4.21.116
   a SpoIVB peptidase Precursor <-> a SpoIVB peptidase  (intracellular)
   Genes: MetaCyc_GHV4_1958_MONOMER

633. MNXR62083_i, EC 2.4.2.2
   H(+) + pyrimidine nucleoside + phosphate <-> alpha-D-ribose 1-phosphate(2-) + pyrimidine nucleobase  (intracellular)
   Genes: MetaCyc_GHV4_1938_MONOMER

634. MNXR62032_i, EC 5.1.99.1
   (S)-methylmalonyl-CoA <-> (R)-methylmalonyl-CoA  (intracellular)
   Genes: MetaCyc_GHV4_1394_MONOMER

635. MNXR10991_i, EC 3.5.2.2
   H(+) + N-carbamoylglycine <-> hydantoin + H2O  (intracellular)
   Genes: MetaCyc_GHV4_1361_MONOMER

636. MNXR63871_i
   ADP + single-stranded DNA + phosphate <-> a supercoiled duplex DNA + ATP  (intracellular)
   Genes: MetaCyc_GHV4_106_MONOMER or MetaCyc_GHV4_1280_MONOMER or MetaCyc_GHV4_1723_MONOMER or MetaCyc_GHV4_2372_MONOMER or MetaCyc_GHV4_3258_MONOMER or MetaCyc_GHV4_3600_MONOMER

637. aryl-sulfate sulfohydrolase, EC 3.1.6.1
   H(+) + phenol + sulfate <-> aryl sulfate + H2O  (intracellular)
   Genes: MetaCyc_GHV4_2139_MONOMER or MetaCyc_GHV4_3579_MONOMER

638. MNXR63002_i
   2-Hydroxy-2,4-pentadienoate <-> (3Z)-2-oxopent-3-enoate  (intracellular)

639. MNXR24138_i, EC 4.2.99.18
   a DNA containing a apyrimidinic site <-> a damaged DNA pyrimidine  (intracellular)
   Genes: MetaCyc_GHV4_1702_MONOMER

640. MNXR20028_i, EC 4.2.99.18
   a 3'-terminal unsaturated sugar + a 5'-phosphopolynucleotide <-> a DNA containing abasic site  (intracellular)
   Genes: MetaCyc_GHV4_1702_MONOMER

641. MNXR37688_i, EC 6.2.1.26
   ADP + phosphate + 4-(2'-carboxyphenyl)-4-oxobutyryl-CoA <-> CoA + 2-succinatobenzoate + ATP  (intracellular)
   Genes: MetaCyc_GHV4_323_MONOMER or MetaCyc_GHV4_1164_MONOMER or MetaCyc_GHV4_1685_MONOMER

642. MNXR61477_i, EC 3.8.1.10, 3.8.1.2
   H2O + an (S)-2-haloacid <-> (R)-2-hydroxyacid + halide  (intracellular)
   Genes: MetaCyc_GHV4_1771_MONOMER or MetaCyc_GHV4_3489_MONOMER

643. MNXR24206_i, EC 2.7.7.-
   an insertion sequence element IS30 <-> an insertion sequence IS30 with integrated transposon  (intracellular)
   Genes: MetaCyc_GHV4_537_MONOMER or MetaCyc_GHV4_1981_MONOMER or MetaCyc_GHV4_3442_MONOMER

644. MNXR24194_i, EC 5.99.1.-
   a DNA segment <-> a DNA segment in reverse orientation  (intracellular)
   Genes: MetaCyc_GHV4_2422_MONOMER

645. Nucleoside-2',3'-cyclic-phosphate 3'-nucleotidohydrolase, EC 3.1.4.16
   H2O + a nucleoside 2',3'-cyclic phosphate <-> H(+) + nucleoside 3'-phosphate  (intracellular)
   Genes: MetaCyc_GHV4_2421_MONOMER

646. MNXR64194_i, EC 2.4.1.52
   a prenyl-P-P-GlcNAc-ManNAc-P-Gro-(P-Gro)m-(Glc)n + UDP <-> a prenyl-P-P-GlcNAc-ManNAc-P-Gro-(P-Gro)n + UDP-D-glucose(2-)  (intracellular)

647. MNXR24798_i, EC 2.7.8.12
   a prenyl-P-P-GlcNAc-ManNAc-P-Gro-(P-Gro)n + CDP-glycerol(2-) <-> a prenyl-P-P-GlcNAc-ManNAc-P-Gro-(P-Gro)n + CMP  (intracellular)

648. MNXR64193_i, EC 2.7.8.-
   H(+) + 6-O-(1-glycerylphosphonato)-N-acetyl-beta-D-mannosaminyl-(1->4)-N-acetyl-beta-D-glucosaminyl undecaprenyl diphosphate + CMP <-> N-acetyl-beta-D-mannosaminyl-(1->4)-N-acetyl-D-glucosaminyl undecaprenyl diphosphate + CDP-glycerol(2-)  (intracellular)

649. MNXR11325_i, EC 2.7.8.26
   H(+) + GMP(3-) + adenosylcobalamin 5'-phosphate <-> adenosylcobinamide-GDP + alpha-ribazole 5'-phosphate(2-)  (intracellular)
   Genes: MetaCyc_GHV4_2408_MONOMER

650. MNXR63859_i, EC 3.1.11.5
   double-stranded DNA <-> a 5'-phosphooligonucleotide  (intracellular)
   Genes: MetaCyc_GHV4_752_MONOMER

651. MNXR19569_i, EC 2.7.11.25
   phosphorylated mitogen-activated protein kinase kinase + ADP <-> mitogen-activated protein kinase kinase + ATP  (intracellular)
   Genes: MetaCyc_GHV4_1352_MONOMER

652. MNXR2850_i, EC 5.3.1.12
   D-galacturonate <-> D-tagaturonate  (intracellular)

653. MNXR20037_i, EC 5.3.3.14
   a cis-Δ3-decenoyl-[acp] <-> a trans-Δ2-decenoyl-[acp]  (intracellular)

654. beta-Lactamhydrolase, EC 3.5.2.6
   beta-lactam + H2O <-> a substituted β-amino acid  (intracellular)
   Genes: MetaCyc_GHV4_3128_MONOMER

655. MNXR48354_i, EC 5.4.99.12
   a tRNA pseudouridine38-40 <-> a tRNA uridine38-40  (intracellular)
   Genes: MetaCyc_GHV4_1307_MONOMER or MetaCyc_GHV4_2581_MONOMER or MetaCyc_GHV4_2908_MONOMER or MetaCyc_GHV4_3069_MONOMER

656. MNXR19655_i, EC 3.1.22.4
   DNA combined with exogenous DNA to form a recombinational junction <-> resolution of recombinational junction formation of two intact strands  (intracellular)
   Genes: MetaCyc_GHV4_1439_MONOMER or MetaCyc_GHV4_2059_MONOMER or MetaCyc_GHV4_689_MONOMER

657. MNXR2316_i, EC 6.3.3.2
   (6R)-5,10-methenyltetrahydrofolate + ADP + phosphate <-> (6S)-5-formyltetrahydrofolate(2-) + ATP  (intracellular)
   Genes: MetaCyc_GHV4_3037_MONOMER

658. BIOMASS_REACTION
   glycine + L-tyrosine zwitterion + L-aspartate(1-) + L-lysinium(1+) + L-threonine zwitterion + L-isoleucine zwitterion + L-leucine zwitterion + L-valine zwitterion + L-argininium(1+) + L-asparagine zwitterion + glutamate(1-) + L-glutamine zwitterion + L-proline + L-histidine zwitterion + L-alanine zwitterion + L-serine + L-cysteine zwitterion + L-methionine zwitterion + L-phenylalanine + L-tryptophan zwitterion + AMP + GMP(3-) + CMP + UMP(2-) + dAMP + dGMP(2-) + dCMP(2-) + dTMP + glycogen + ATP -> ADP + phosphate + biomass  (biomass)

659. Phosphoprotein phosphohydrolase, EC 3.1.3.16
   H2O + a phosphoprotein <-> protein polypeptide chain + phosphate  (intracellular)
   Genes: MetaCyc_GHV4_221_MONOMER

660. ATP:protein phosphotransferase, EC 2.7.1.13, 2.7.11.1, 2.7.11.10, 2.7.11.11, 2.7.11.12, 2.7.11.13, 2.7.11.17, 2.7.11.21, 2.7.11.22, 2.7.11.24, 2.7.11.25, 2.7.11.30, 2.7.11.8, 2.7.11.9, 2.7.12.1, 2.7.12.2
   ATP + protein polypeptide chain <-> a phosphoprotein + ADP  (intracellular)
   Genes: MetaCyc_GHV4_583_MONOMER or MetaCyc_GHV4_739_MONOMER or MetaCyc_GHV4_747_MONOMER or MetaCyc_GHV4_1923_MONOMER

661. MNXR62024_i, EC 1.3.8.-
   H(+) + isobutyryl-CoA + FAD <-> H(+) + FADH2 + methylacrylyl-CoA  (intracellular)
   Genes: MetaCyc_GHV4_827_MONOMER